IMP biosynthesis via salvage pathway in Mycoplasmopsis cynos C142

Class: Purine metabolism. Proteins placed by automatic annotation (unreviewed entries).

Sub-pathway: IMP from hypoxanthine
Step 1 of 1: hypoxanthine phosphoribosyltransferase (EC 2.4.2.8). Genes: MCYN0139 (MCYN_0139, L0RW64)
  GMP + diphosphate = guanine + 5-phospho-alpha-D-ribose 1-diphosphate [RHEA:25424]
  IMP + diphosphate = hypoxanthine + 5-phospho-alpha-D-ribose 1-diphosphate [RHEA:17973]
